L-lysine biosynthesis via AAA pathway in Natronorubrum sediminis

Class: Amino-acid biosynthesis. Proteins placed by automatic annotation (unreviewed entries).

Sub-pathway: L-lysine from L-alpha-aminoadipate (Thermus route)
Step 2 of 5: [amino-group carrier protein]-L-2-aminoadipate 6-kinase (EC 2.7.2.17); [amino-group carrier protein]-L-glutamate 6-kinase (EC 2.7.2.19). Genes: lysZ (SAMN04487967_2924, A0A1H6G1R5)
  [amino-group carrier protein]-C-terminal-N-(1,4-dicarboxybutan-1-yl)-L-glutamine + ATP = [amino-group carrier protein]-C-terminal-N-(1-carboxy-5-phosphooxy-5-oxopentan-1-yl)-L-glutamine + ADP [RHEA:41944]
  [amino-group carrier protein]-C-terminal-gamma-(L-glutamyl)-L-glutamate + ATP = [amino-group carrier protein]-C-terminal-gamma-(5-phospho-L-glutamyl)-L-glutamate + ADP [RHEA:52632]
Step 3 of 5: [amino-group carrier protein]-6-phospho-L-2-aminoadipate reductase (EC 1.2.1.103); [amino-group carrier protein]-5-phospho-L-glutamate reductase (EC 1.2.1.106). Genes: lysY (SAMN04487967_2925, A0A1H6G1U4)
  [amino-group carrier protein]-C-terminal-N-(1-carboxy-5-oxopentan-1-yl)-L-glutamine + phosphate + NADP(+) = [amino-group carrier protein]-C-terminal-N-(1-carboxy-5-phosphooxy-5-oxopentan-1-yl)-L-glutamine + NADPH + H(+) [RHEA:41948]
  [amino-group carrier protein]-C-terminal-gamma-(L-glutamyl-5-semialdehyde)-L-glutamate + phosphate + NADP(+) = [amino-group carrier protein]-C-terminal-gamma-(5-phospho-L-glutamyl)-L-glutamate + NADPH + H(+) [RHEA:52668]
Step 5 of 5: [amino group carrier protein]-lysine hydrolase (EC 3.5.1.130); [amino group carrier protein]-ornithine hydrolase (EC 3.5.1.132). Genes: lysK (SAMN04487967_2922, A0A1H6G4V6)
  [amino-group carrier protein]-C-terminal-gamma-(L-lysyl)-L-glutamate + H2O = [amino-group carrier protein]-C-terminal-L-glutamate + L-lysine [RHEA:48684]
  [amino-group carrier protein]-C-terminal-gamma-(L-ornithyl)-L-glutamate + H2O = [amino-group carrier protein]-C-terminal-L-glutamate + L-ornithine [RHEA:52676]
